A KEGG organism pathway
Organism: Helicoverpa zea (corn earworm) (Eukaryotes > Animals > Insects > Lepidoptera)
Genes are placed on KEGG's reference pathway by orthology. The organism may not use every step.

Reactions:
Dolichyl phosphate D-mannose + [Protein]-L-serine => (Man)1 (Ser/Thr)1. Dolichyl phosphate D-mannose + [Protein]-L-serine <=> Dolichyl phosphate + G13027 (R07620, EC 2.4.1.109). Catalysed by dolichyl-phosphate-mannose-protein mannosyltransferase: twisted (124640384), rt (124645666).
(GalNAc)1 (GlcNAc)1 (Man)1 (Rib-ol)1 (P)2 (Ser/Thr)1 => (GalNAc)1 (GlcNAc)1 (Man)1 (Rib-ol)2 (P)3 (Ser/Thr)1. G13093 + CDP-ribitol <=> G13094 + CMP (R12295, EC 2.7.8.-). Catalysed by fukutin-related protein: 124638176.
(GalNAc)1 (GlcNAc)1 (Man)1 (Rib-ol)2 (Xyl)1 (P)3 (Ser/Thr)1 => (GalNAc)1 (GlcA)1 (GlcNAc)1 (Man)1 (Rib-ol)2 (Xyl)1 (P)3 (Ser/Thr)1. G13095 + UDP-D-glucuronate <=> G13096 + UDP (R12296, EC 2.4.1.-). Catalysed by beta-1,4-glucuronyltransferase 1: 124632801.
(GalNAc)1 (GlcA)1 (GlcNAc)1 (Man)1 (Rib-ol)2 (Xyl)1 (P)3 (Ser/Thr)1 => (GalNAc)1 (GlcA)1 (GlcNAc)1 (Man)1 (Rib-ol)2 (Xyl)2 (P)3 (Ser/Thr)1. G13096 + UDP-D-xylose <=> G13097 + UDP (R12297, EC 2.4.2.-). Catalysed by glycosyltransferase-like protein LARGE: 124635780.
(GalNAc)1 (GlcA)1 (GlcNAc)1 (Man)1 (Rib-ol)2 (Xyl)2 (P)3 (Ser/Thr)1 => (GalNAc)1 (GlcA)2 (GlcNAc)1 (Man)1 (Rib-ol)2 (Xyl)2 (P)3 (Ser/Thr)1. G13097 + UDP-D-glucuronate <=> G13098 + UDP (R12298, EC 2.4.1.-). Catalysed by glycosyltransferase-like protein LARGE: 124635780.

Name of this pathway: Mannose type O-glycan biosynthesis - Helicoverpa zea (corn earworm)
KEGG pathway hze00515
Class: Metabolism > Glycan biosynthesis and metabolism

Biosynthesis of mammalian O-mannosyl glycans is initiated by the transfer of mannose from mannose-P-Dol to serine or threonine residue, followed by extensions with N-acetylglucosamine (GlcNAc) and galactose (Gal) to generate core M1, M2 and M3 glycans. Core M1 and M2 glycans can then be further attached by fucose residues, sialic acid terminals and sulfatded glucuroinc acid terminals. Core M3 glycan is involved in the synthesis of alpha-dystroglycan, a heavily glycosylated protein found in muscle and brain tissues. Core M3 glycan contains a tandem repeat of ribitol 5-phosphate (Rbo5P) and -alpha3-GlcA-beta3-Xyl- repeating structures. Defects of genes encoding core glycans and modified core M3 glycans are associated with various congenital diseases, such as muscular dystrophies caused by reduced O-mannosylation of alpha-dystroglycan in skeletal muscles.
